# Glutathione metabolism - Centruroides vittatus (striped bark scorpion)
KEGG pathway cvs00480
Organism: Centruroides vittatus (striped bark scorpion) (Eukaryotes > Animals > other Arthropods > Chelicerates)
Projected from a reference pathway through KEGG orthologs, so not all of it need apply to this organism.
Only part of this genome's gene assignments is listed here.
Class: Metabolism > Metabolism of other amino acids

[Glutathione biosynthesis, glutamate => glutathione (module M00118, partly present)]
Step 1: L-Glutamate => gamma-L-Glutamyl-L-cysteine. ATP + L-Glutamate + L-Cysteine <=> ADP + Orthophosphate + gamma-L-Glutamyl-L-cysteine (R00894, EC 6.3.2.2). Catalysed by glutamate---cysteine ligase catalytic subunit: Gclc (136988549).
Step 2: gamma-L-Glutamyl-L-cysteine => Glutathione. ATP + gamma-L-Glutamyl-L-cysteine + Glycine <=> ADP + Orthophosphate + Glutathione (R00497, EC 6.3.2.3). Catalysed by glutathione synthase: 136978763.

[Further reactions]
  gamma-L-Glutamyl-L-cysteine => L-Cysteine + 5-Oxoproline. gamma-L-Glutamyl-L-cysteine <=> 5-Oxoproline + L-Cysteine (R02743, EC 4.3.2.9). Catalysed by gamma-glutamylcyclotransferase: 136990277.
  5-Oxoproline => L-Glutamate. ATP + 5-Oxoproline + 2 H2O <=> ADP + Orthophosphate + L-Glutamate (R00251, EC 3.5.2.9). Catalysed by 5-oxoprolinase (ATP-hydrolysing): 136982914.
  NADPH + Glutathione disulfide => NADP+ + Glutathione. 2 Glutathione + NADP+ <=> Glutathione disulfide + NADPH + H+ (R00115, EC 1.8.1.7). Catalysed by glutathione reductase (NADPH): 136979425.
  Glutathione => Glutathione disulfide. Hydrogen peroxide + 2 Glutathione <=> Glutathione disulfide + 2 H2O (R00274, EC 1.11.1.9). Catalysed by glutathione peroxidase: 136968298, 136975316, 136984919.
  Glutathione => Cys-Gly + L-Glutamate. Glutathione + H2O <=> Cys-Gly + L-Glutamate (R00494, EC 3.4.19.13). Catalysed by gamma-glutamyltranspeptidase / glutathione hydrolase: 136983752.
  Cys-Gly => Glycine + L-Cysteine. Cys-Gly + H2O <=> L-Cysteine + Glycine (R00899, EC 3.4.11.1, 3.4.11.2). Catalysed by aminopeptidase N: 136972739, 136975969, 136976785, 136977658, 136979290, 136987521, 136987544; cytosol aminopeptidase: 136987836.
  Glutathione + L-Amino acid => (5-L-Glutamyl)-L-amino acid + Cys-Gly. Glutathione + L-Amino acid <=> Cys-Gly + (5-L-Glutamyl)-L-amino acid (R01262, EC 2.3.2.2). Catalysed by gamma-glutamyltranspeptidase / glutathione hydrolase: 136983752.
  (5-L-Glutamyl)-L-amino acid <=> 5-Oxoproline + L-Amino acid (R03749, EC 4.3.2.9). Catalysed by gamma-glutamylcyclotransferase: 136990277.
  Glutathione => Glutathione disulfide. Lipid hydroperoxide + 2 Glutathione <=> Lipid + Glutathione disulfide + 2 H2O (R03167, EC 1.11.1.12). Catalysed by phospholipid-hydroperoxide glutathione peroxidase: 136984085.
  RX + Glutathione => R-S-Glutathione. RX + Glutathione <=> Halide + R-S-Glutathione (R03522, EC 2.5.1.18). Catalysed by glutathione S-transferase: 136971822, 136971824, 136975800, 136977048, 136977059, 136977459, 136983434, 136987250, 136987868; glutathione S-transferase kappa 1: 136969105.
  R-S-Glutathione => R-S-Cysteinylglycine + L-Glutamate. R-S-Glutathione + H2O <=> R-S-Cysteinylglycine + L-Glutamate (R03916, EC 2.3.2.2). Catalysed by gamma-glutamyltranspeptidase / glutathione hydrolase: 136983752.
  R-S-Cysteinylglycine => S-Substituted L-cysteine + Glycine. R-S-Cysteinylglycine + H2O <=> S-Substituted L-cysteine + Glycine (R04951, EC 3.4.11.1, 3.4.11.2). Catalysed by aminopeptidase N: 136972739, 136975969, 136976785, 136977658, 136979290, 136987521, 136987544; cytosol aminopeptidase: 136987836.
  Glutathione => Glutathione disulfide. 2 Glutathione + ROOH <=> Glutathione disulfide + H2O + ROH (R12578, EC 1.11.1.27). Catalysed by peroxiredoxin 6: Prx6a (136979680).
  Spermidine => Spermine. S-Adenosylmethioninamine + Spermidine <=> 5'-Methylthioadenosine + Spermine (R02869, EC 2.5.1.22). Catalysed by spermine synthase: Sms (136987298).
  Tryparedoxin => Tryparedoxin disulfide. 2'-Deoxyribonucleoside diphosphate + Tryparedoxin disulfide + H2O <=> Ribonucleoside diphosphate + Tryparedoxin (R08363, EC 1.17.4.1). Catalysed by ribonucleoside-diphosphate reductase subunit M1: RnrL (136972305), 136972316; ribonucleoside-diphosphate reductase subunit M2: RnrS (136989754).
  Trypanothione => Trypanothione disulfide. 2'-Deoxyribonucleoside diphosphate + Trypanothione disulfide + H2O <=> Ribonucleoside diphosphate + Trypanothione (R08364, EC 1.17.4.1). Catalysed by ribonucleoside-diphosphate reductase subunit M1: RnrL, 136972316; ribonucleoside-diphosphate reductase subunit M2: RnrS.
  NADP+ => NADPH. Isocitrate + NADP+ <=> 2-Oxoglutarate + CO2 + NADPH + H+ (R00267, EC 1.1.1.42). Catalysed by isocitrate dehydrogenase: Idh (136987165), 136988473.
  NADP+ => NADPH. 6-Phospho-D-gluconate + NADP+ <=> D-Ribulose 5-phosphate + CO2 + NADPH + H+ (R01528, EC 1.1.1.44). Catalysed by 6-phosphogluconate dehydrogenase: Pgd (136987340).
  L-Ornithine => Putrescine. L-Ornithine <=> Putrescine + CO2 (R00670, EC 4.1.1.17). Catalysed by ornithine decarboxylase: 136989790.
  Putrescine => Spermidine. S-Adenosylmethioninamine + Putrescine <=> 5'-Methylthioadenosine + Spermidine (R01920, EC 2.5.1.16). Catalysed by spermidine synthase: SpdS (136982137).
  Cadaverine => Aminopropylcadaverine. S-Adenosylmethioninamine + Cadaverine <=> 5'-Methylthioadenosine + Aminopropylcadaverine (R08359, EC 2.5.1.16). Catalysed by spermidine synthase: SpdS.
